Butanoate metabolism in unclassified Gemmiger (metagenomic species pangenome msp_0456)
Subsystem of Gut microbiome atlas model msp_0456, a genome-scale metabolic model of unclassified Gemmiger (metagenomic species pangenome msp_0456). It holds 7 reactions.
The model file names no subsystems; reactions are grouped by the subsystem or pathway that their identifiers have in BiGG, VMH, KEGG or MetaCyc, so a group may be only a fragment of its pathway.

1. butyraldehyde:NAD+ oxidoreductase (CoA-acetylating), EC 1.2.1.10, 1.2.1.57
   NAD + CoA + Butanal -> NADH + H+ + Butyryl-CoA  (cytosol)

2. Butanoyl-CoA:orthophosphate butanoyltransferase, EC 2.3.1.19
   Phosphate + H+ + Butyryl-CoA <-> CoA + Butanoylphosphate  (cytosol)

3. ATP:butyrate 1-phosphotransferase, EC 2.7.2.7
   ADP + Butanoylphosphate -> ATP + H+ + Butyrate  (cytosol)

4. (S,S)-Butane-2,3-diol:NAD+ oxidoreductase, EC 1.1.1.76
   NADH + H+ + ACTN -> NAD + (S,S)-2,3-Butanediol  (cytosol)

5. rxn02768, EC 4.2.1.-
   H2O + Glutaconyl-1-CoA <-> 2-Hydroxyglutaryl-CoA  (cytosol)

6. (E)-Glutaconate CoA-transferase, EC 2.8.3.12
   Acetyl-CoA + 2-Hydroxyglutarate <-> Acetate + 2-Hydroxyglutaryl-CoA  (cytosol)

7. 3-Butyn-1-al:NAD+ oxidoreductase, EC 1.2.1.3
   H2O + NAD + 3-Butyn-1-al -> NADH + 2 H+ + 3-Butynoate  (cytosol)